Organism: Gallus gallus

Ligands in cell-cell communication lists:
1. NRXN1 (Neurexin-1 (Fragment)): listed by ConnectomeDB2025; inferred from the human pair; PMID 20537373

Receptor: CBLN1